Cationic antimicrobial peptide (CAMP) resistance - Temperatibacter marinus
KEGG pathway tmk01503
Organism: Temperatibacter marinus (Prokaryotes > Bacteria > Alphaproteobacteria > Temperatibacter)
Projected from a reference pathway through KEGG orthologs, so not all of it need apply to this organism.
Class: Human Diseases > Drug resistance: antimicrobial

Cationic antimicrobial peptides (CAMPs) play an important role in host defense against microbial infection and are key components of the innate immune response. These are found among all classes of life ranging from prokaryotes to humans. In addition to the natural peptides, thousands of synthetic variants have been produced. CAMPs weaken the integrity of the bacterial inner and outer membranes and subsequently kill bacterial cells. On the other hand, bacteria have developed a number of mechanisms against CAMPs. These resistance mechanisms include decreased affinity to CAMPs by substitution of anionic cell surface constituents with cationic molecules; biosynthesis and crosslinking of cell envelope components; external trapping mechanisms that bind or neutralize the CAMPs by direct secretion of proteins, or the release of CAMPs binding molecules from the host cell surface; membrane efflux pumps; and production of peptidases.

## Interactions and regulation (reference wiring, genes placed by orthology)
- QGN29_07500 [acrA]/QGN29_13370 [acrA] binds QGN29_07495 [acrB]/QGN29_13365 [acrB].
- The complex of QGN29_07500 [acrA]/QGN29_13370 [acrA] + QGN29_07495 [acrB]/QGN29_13365 [acrB] binds QGN29_01525 [tolC]/QGN29_09440 [tolC].

## Genes
- QGN29_12055: N-acetylmuramoyl-L-alanine amidase [K01448; EC 3.5.1.28]
- QGN29_00395: Do family serine endopeptidase [K04771; EC 3.4.21.107]
- QGN29_07500: efflux RND transporter periplasmic adaptor subunit [K03585]
- QGN29_13370: efflux RND transporter periplasmic adaptor subunit [K03585]
- QGN29_07495: efflux RND transporter permease subunit [K18138]
- QGN29_13365: efflux RND transporter permease subunit [K18138]
- QGN29_01525: TolC family protein [K12340]
- QGN29_09440: TolC family outer membrane protein [K12340]
